N(7)-methylguanine-tRNA biosynthesis in Trinickia dabaoshanensis

Class: tRNA modification. Proteins placed by automatic annotation (unreviewed entries).

Member: tRNA (guanine(46)-N(7))-methyltransferase (EC 2.1.1.33). Genes: trmB (C0Z18_25450, A0A2N7VFA1)
  guanosine(46) in tRNA + S-adenosyl-L-methionine = N(7)-methylguanosine(46) in tRNA + S-adenosyl-L-homocysteine [RHEA:42708]
